A KEGG organism pathway
Organism: Drosophila arizonae (Eukaryotes > Animals > Insects > Diptera)
Projected from a reference pathway through KEGG orthologs, so not all of it need apply to this organism.

Reaction sequence 1 (genes listed for only part of it):
1) D-Ribulose 1,5-bisphosphate => 2-Phosphoglycolate + 3-Phospho-D-glycerate. Reaction R03140. No gene is listed for this step.
2) 2-Phosphoglycolate => Glycolate. 2-Phosphoglycolate + H2O <=> Glycolate + Orthophosphate (R01334, EC 3.1.3.18). Catalysed by phosphoglycolate phosphatase: 108612707, 108612716, 108614290, 108614291.
3) Glycolate + Oxygen <=> Glyoxylate + Hydrogen peroxide (R00475, EC 1.1.3.15). Catalysed by (S)-2-hydroxy-acid oxidase: 108614875, 108615273, 108615918, 108616880.
4) Hydrogen peroxide => Oxygen. 2 Hydrogen peroxide <=> Oxygen + 2 H2O (R00009, EC 1.11.1.6). Catalysed by catalase: CatB (108609923), Cat (108612880).
5) From the product of step 3: Glyoxylate + L-Glutamate => 2-Oxoglutarate + Glycine. Glycine + 2-Oxoglutarate <=> Glyoxylate + L-Glutamate (R00372, EC 2.6.1.44). Catalysed by alanine-glyoxylate transaminase / serine-glyoxylate transaminase / serine-pyruvate transaminase: Agxt (108618747).
- Alternative to step 5: Glyoxylate => Glycine. L-Alanine + Glyoxylate <=> Pyruvate + Glycine (R00369, EC 2.6.1.44). Catalysed by alanine-glyoxylate transaminase / serine-glyoxylate transaminase / serine-pyruvate transaminase: Agxt.
6) Glycine => L-Serine. 5,10-Methylenetetrahydrofolate + Glycine + H2O <=> Tetrahydrofolate + L-Serine (R00945, EC 2.1.2.1). Catalysed by glycine hydroxymethyltransferase: Shmt (108619692).
7) L-Serine + Glyoxylate <=> Hydroxypyruvate + Glycine (R00588, EC 2.6.1.45). Catalysed by alanine-glyoxylate transaminase / serine-glyoxylate transaminase / serine-pyruvate transaminase: Agxt.
8) Hydroxypyruvate => D-Glycerate. D-Glycerate + NAD+ <=> Hydroxypyruvate + NADH + H+ (R01388, EC 1.1.1.81). Catalysed by glyoxylate/hydroxypyruvate reductase: 108608978, 108609620, 108610112, 108610114. Alternatively: D-Glycerate + NADP+ <=> Hydroxypyruvate + NADPH + H+ (R01392, EC 1.1.1.79, 1.1.1.81). Catalysed by glyoxylate/hydroxypyruvate reductase: 108608978, 108609620, 108610112, 108610114.
9) D-Glycerate => 3-Phospho-D-glycerate. Reaction R01514. No gene is listed for this step.
10) From the product of step 7: Glycine => Ammonia. Glycine + Tetrahydrofolate + NAD+ <=> 5,10-Methylenetetrahydrofolate + Ammonia + CO2 + NADH + H+ (R01221, EC 1.4.1.27). Catalysed by glycine cleavage system P protein (glycine dehydrogenase): 108620901; dihydrolipoyl dehydrogenase: 108614286; glycine cleavage system T protein (aminomethyltransferase): 108611913.

Reaction sequence 2 (genes listed for only part of it):
1) Acetyl-CoA + Oxaloacetate <=> Citrate. Citrate + CoA <=> Acetyl-CoA + H2O + Oxaloacetate (R00351, EC 2.3.3.1). Catalysed by citrate synthase: kdn (108619500).
2) Citrate <=> cis-Aconitate. Citrate <=> cis-Aconitate + H2O (R01325, EC 4.2.1.3). Catalysed by aconitate hydratase: mAcon1 (108610717), Irp-1B (108621122), mAcon2 (108621832).
3) cis-Aconitate <=> Isocitrate. Isocitrate <=> cis-Aconitate + H2O (R01900, EC 4.2.1.3). Catalysed by aconitate hydratase: mAcon1, Irp-1B, mAcon2.
4) Isocitrate => Glyoxylate. Reaction R00479. No gene is listed for this step.
5) Acetyl-CoA + Glyoxylate => (S)-Malate. Reaction R00472 or R00473 then R10612. No gene is listed for this step.
6) (S)-Malate <=> Oxaloacetate. (S)-Malate + NAD+ <=> Oxaloacetate + NADH + H+ (R00342, EC 1.1.1.37). Catalysed by malate dehydrogenase: Mdh1 (108609696); malate dehydrogenase: Mdh2 (108619009), 108619350.

Further reactions:
- Acetyl-CoA => Acetoacetyl-CoA. 2 Acetyl-CoA <=> CoA + Acetoacetyl-CoA (R00238, EC 2.3.1.9). Catalysed by acetyl-CoA C-acetyltransferase: Acat2 (108613855), Acat1 (108618284).
- Glycolate <=> Glyoxylate. Glycolate + NADP+ <=> Glyoxylate + NADPH + H+ (R00465, EC 1.1.1.79). Catalysed by glyoxylate/hydroxypyruvate reductase: 108608978, 108609620, 108610112, 108610114.
- L-Glutamate => L-Glutamine. ATP + L-Glutamate + Ammonia <=> ADP + Orthophosphate + L-Glutamine (R00253, EC 6.3.1.2). Catalysed by glutamine synthetase: Gs1 (108611088), Gs2 (108619531).
- Hydroxypyruvate <=> 2-Hydroxy-3-oxopropanoate (R01394, EC 5.3.1.22). Catalysed by hydroxypyruvate isomerase: Gip (108620372).
- D-Glycerate => 2-Phospho-D-glycerate. D-Glycerate + ATP <=> 2-Phospho-D-glycerate + ADP (R08572, EC 2.7.1.165). Catalysed by glycerate 2-kinase: 108611546.
- Acetate => Acetyl-CoA. ATP + Acetate + CoA <=> AMP + Diphosphate + Acetyl-CoA (R00235, EC 6.2.1.1). Catalysed by acetyl-CoA synthetase: AcCoAS (108613100).
- N-Formylderivatives => Formate. L-Formylkynurenine + H2O <=> Formate + L-Kynurenine (R01959, EC 3.5.1.9). Catalysed by arylformamidase: KFase (108611240).

This pathway is Glyoxylate and dicarboxylate metabolism - Drosophila arizonae.
KEGG pathway daz00630
Class: Metabolism > Carbohydrate metabolism

Modules complete in this genome:
- Glycine cleavage system (M00621)
